# Glycolysis / Gluconeogenesis - Mandrillus leucophaeus (drill)
KEGG pathway mleu00010
Organism: Mandrillus leucophaeus (drill) (Eukaryotes > Animals > Mammals > Primates)
Projected from a reference pathway through KEGG orthologs, so not all of it need apply to this organism.
Class: Metabolism > Carbohydrate metabolism

Glycolysis is the process of converting glucose into pyruvate and generating small amounts of ATP (energy) and NADH (reducing power). It is a central pathway that produces important precursor metabolites: six-carbon compounds of glucose-6P and fructose-6P and three-carbon compounds of glycerone-P, glyceraldehyde-3P, glycerate-3P, phosphoenolpyruvate, and pyruvate. Acetyl-CoA, another important precursor metabolite, is produced by oxidative decarboxylation of pyruvate. When the enzyme genes of this pathway are examined in completely sequenced genomes, the reaction steps of three-carbon compounds from glycerone-P to pyruvate form a conserved core module, which is found in almost all organisms and which sometimes contains operon structures in bacterial genomes. Gluconeogenesis is a synthesis pathway of glucose from noncarbohydrate precursors. It is essentially a reversal of glycolysis with minor variations of alternative paths.

## Glycolysis (Embden-Meyerhof pathway), glucose => pyruvate (module M00001, complete in this genome)
1) alpha-D-Glucose => alpha-D-Glucose 6-phosphate. ATP + alpha-D-Glucose <=> ADP + alpha-D-Glucose 6-phosphate (R01786, EC 2.7.1.1, 2.7.1.2). Catalysed by hexokinase: HK2 (105544742), HK3 (105546723), HKDC1 (105547434), HK1 (105547435); glucokinase: GCK (105541943). Alternatively: alpha-D-Glucose + ADP <=> alpha-D-Glucose 6-phosphate + AMP (R09085, EC 2.7.1.147). Catalysed by ADP-dependent glucokinase: ADPGK (105537334).
2) alpha-D-Glucose 6-phosphate <=> D-Fructose 6-phosphate (R13199, EC 5.3.1.9). Catalysed by glucose-6-phosphate isomerase: GPI (105541349).
3) D-Fructose 6-phosphate => D-Fructose 1,6-bisphosphate. ATP + D-Fructose 6-phosphate <=> ADP + D-Fructose 1,6-bisphosphate (R00756, EC 2.7.1.11). Catalysed by 6-phosphofructokinase 1: PFKP (105530388), PFKM (105544941), PFKL (105555537).
4) D-Fructose 1,6-bisphosphate <=> Glycerone phosphate + D-Glyceraldehyde 3-phosphate (R01068, EC 4.1.2.13). Catalysed by fructose-bisphosphate aldolase, class I: ALDOB (105546766), ALDOC (105552029).
5) Glycerone phosphate <=> D-Glyceraldehyde 3-phosphate. D-Glyceraldehyde 3-phosphate <=> Glycerone phosphate (R01015, EC 5.3.1.1). Catalysed by triosephosphate isomerase (TIM): 105533575, TPI1 (105541809), 105546495.
6) D-Glyceraldehyde 3-phosphate <=> 3-Phospho-D-glyceroyl phosphate. D-Glyceraldehyde 3-phosphate + Orthophosphate + NAD+ <=> 3-Phospho-D-glyceroyl phosphate + NADH + H+ (R01061, EC 1.2.1.12). Catalysed by glyceraldehyde 3-phosphate dehydrogenase (phosphorylating): GAPDH (105541790), 105548857; glyceraldehyde-3-phosphate dehydrogenase (phosphorylating), spermatogenic: GAPDHS (105541295).
7) 3-Phospho-D-glyceroyl phosphate <=> 3-Phospho-D-glycerate. ATP + 3-Phospho-D-glycerate <=> ADP + 3-Phospho-D-glyceroyl phosphate (R01512, EC 2.7.2.3). Catalysed by phosphoglycerate kinase: PGK1 (105530780), PGK2 (105535107), 105536376.
8) 3-Phospho-D-glycerate <=> 2-Phospho-D-glycerate. 2-Phospho-D-glycerate <=> 3-Phospho-D-glycerate (R01518, EC 5.4.2.11). Catalysed by 2,3-bisphosphoglycerate-dependent phosphoglycerate mutase: 105530911, 105534833, PGAM2 (105541938), 105548120, PGAM1 (105554091); bisphosphoglycerate/phosphoglycerate mutase: BPGM (105533670).
9) 2-Phospho-D-glycerate <=> Phosphoenolpyruvate. 2-Phospho-D-glycerate <=> Phosphoenolpyruvate + H2O (R00658, EC 4.2.1.11). Catalysed by enolase 1/2/3: ENO1 (105540791), ENO2 (105541810), 105544606, ENO3 (105549953); enolase 4: ENO4 (105554584).
10) Phosphoenolpyruvate => Pyruvate. ATP + Pyruvate <=> ADP + Phosphoenolpyruvate (R00200, EC 2.7.1.40). Catalysed by pyruvate kinase: PKM (105538680), 105553682; pyruvate kinase isozymes R/L: PKLR (105544854).

## Gluconeogenesis, oxaloacetate => fructose-6P (module M00003, complete in this genome)
1) Oxaloacetate => Phosphoenolpyruvate. GTP + Oxaloacetate <=> GDP + Phosphoenolpyruvate + CO2 (R00431, EC 4.1.1.32). Catalysed by phosphoenolpyruvate carboxykinase (GTP): PCK2 (105532712), PCK1 (105538322). Alternatively: ITP + Oxaloacetate <=> IDP + Phosphoenolpyruvate + CO2 (R00726, EC 4.1.1.32). Catalysed by phosphoenolpyruvate carboxykinase (GTP): PCK2, PCK1.
2) Phosphoenolpyruvate <=> 2-Phospho-D-glycerate. Reaction R00658 (ENO1, ENO2, 105544606, ENO3, ENO4), as in step 9 of module M00001.
3) 2-Phospho-D-glycerate <=> 3-Phospho-D-glycerate. Reaction R01518 (105530911, 105534833, PGAM2, 105548120, PGAM1, BPGM), as in step 8 of module M00001.
4) 3-Phospho-D-glycerate <=> 3-Phospho-D-glyceroyl phosphate. Reaction R01512 (PGK1, PGK2, 105536376), as in step 7 of module M00001.
5) 3-Phospho-D-glyceroyl phosphate <=> D-Glyceraldehyde 3-phosphate. Reaction R01061 (GAPDH, 105548857, GAPDHS), as in step 6 of module M00001.
6) D-Glyceraldehyde 3-phosphate <=> Glycerone phosphate. Reaction R01015 (105533575, TPI1, 105546495), as in step 5 of module M00001.
7) Glycerone phosphate + D-Glyceraldehyde 3-phosphate <=> D-Fructose 1,6-bisphosphate. Reaction R01068 (ALDOB, ALDOC), as in step 4 of module M00001.
8) D-Fructose 1,6-bisphosphate => D-Fructose 6-phosphate. D-Fructose 1,6-bisphosphate + H2O <=> D-Fructose 6-phosphate + Orthophosphate (R00762, EC 3.1.3.11). Catalysed by fructose-1,6-bisphosphatase I: FBP1 (105536605), FBP2 (105536607).

## Pyruvate oxidation, pyruvate => acetyl-CoA (module M00307, complete in this genome)
1) Pyruvate + Thiamin diphosphate => 2-(alpha-Hydroxyethyl)thiamine diphosphate. Pyruvate + Thiamin diphosphate <=> 2-(alpha-Hydroxyethyl)thiamine diphosphate + CO2 (R00014, EC 1.2.4.1). Catalysed by pyruvate dehydrogenase E1 component subunit alpha: PDHA2 (105549604), PDHA1 (105550780), 105552202; pyruvate dehydrogenase E1 component subunit beta: PDHB (105552661).
2) 2-(alpha-Hydroxyethyl)thiamine diphosphate + Enzyme N6-(lipoyl)lysine <=> [Dihydrolipoyllysine-residue acetyltransferase] S-acetyldihydrolipoyllysine + Thiamin diphosphate (R03270, EC 1.2.4.1). Catalysed by pyruvate dehydrogenase E1 component subunit alpha: PDHA2, PDHA1, 105552202; pyruvate dehydrogenase E1 component subunit beta: PDHB.
3) [Dihydrolipoyllysine-residue acetyltransferase] S-acetyldihydrolipoyllysine <=> Acetyl-CoA + Enzyme N6-(dihydrolipoyl)lysine. Acetyl-CoA + Enzyme N6-(dihydrolipoyl)lysine <=> CoA + [Dihydrolipoyllysine-residue acetyltransferase] S-acetyldihydrolipoyllysine (R02569, EC 2.3.1.12). Catalysed by pyruvate dehydrogenase E2 component (dihydrolipoyllysine-residue acetyltransferase): DLAT (105537409).
- Alternative to steps 1-3: Pyruvate => Acetyl-CoA. Pyruvate + CoA + NAD+ <=> Acetyl-CoA + CO2 + NADH + H+ (R00209, EC 1.2.1.104). Catalysed by pyruvate dehydrogenase E1 component subunit alpha: PDHA2, PDHA1, 105552202; pyruvate dehydrogenase E1 component subunit beta: PDHB; dihydrolipoyl dehydrogenase: DLD (105544089); pyruvate dehydrogenase E2 component (dihydrolipoyllysine-residue acetyltransferase): DLAT.
4) Enzyme N6-(dihydrolipoyl)lysine <=> Enzyme N6-(lipoyl)lysine. Enzyme N6-(dihydrolipoyl)lysine + NAD+ <=> Enzyme N6-(lipoyl)lysine + NADH + H+ (R07618, EC 1.8.1.4). Catalysed by dihydrolipoyl dehydrogenase: DLD.

## Further reactions
- alpha-D-Glucose <=> beta-D-Glucose (R01602, EC 5.1.3.3). Catalysed by aldose 1-epimerase: GALM (105551903).
- beta-D-Glucose => beta-D-Glucose 6-phosphate. ATP + beta-D-Glucose <=> ADP + beta-D-Glucose 6-phosphate (R01600, EC 2.7.1.1, 2.7.1.2). Catalysed by hexokinase: HK2, HK3, HKDC1, HK1; glucokinase: GCK.
- beta-D-Glucose <=> beta-D-Glucose 6-phosphate. beta-D-Glucose + ADP <=> beta-D-Glucose 6-phosphate + AMP (R09086, EC 2.7.1.147). Catalysed by ADP-dependent glucokinase: ADPGK.
- alpha-D-Glucose 6-phosphate => alpha-D-Glucose. alpha-D-Glucose 6-phosphate + H2O <=> alpha-D-Glucose + Orthophosphate (R01788, EC 3.1.3.9). Catalysed by glucose-6-phosphatase: G6PC3 (105543793), G6PC2 (105545290), G6PC1 (105552932).
- alpha-D-Glucose 6-phosphate <=> beta-D-Glucose 6-phosphate (R02739, EC 5.3.1.9). Catalysed by glucose-6-phosphate isomerase: GPI.
- alpha-D-Glucose 6-phosphate <=> beta-D-Fructose 6-phosphate (R02740, EC 5.3.1.9). Catalysed by glucose-6-phosphate isomerase: GPI.
- 3-Phospho-D-glyceroyl phosphate <=> 2,3-Bisphospho-D-glycerate (R01662, EC 5.4.2.4). Catalysed by bisphosphoglycerate/phosphoglycerate mutase: BPGM.
- 2,3-Bisphospho-D-glycerate <=> 3-Phospho-D-glycerate. 2,3-Bisphospho-D-glycerate + Protein histidine <=> 3-Phospho-D-glycerate + Protein N(tau)-phospho-L-histidine (R01516, EC 5.4.2.11). Catalysed by bisphosphoglycerate/phosphoglycerate mutase: BPGM.
- 2,3-Bisphospho-D-glycerate => 2-Phospho-D-glycerate. 2,3-Bisphospho-D-glycerate + H2O <=> 2-Phospho-D-glycerate + Orthophosphate (R09532, EC 3.1.3.80). Catalysed by multiple inositol-polyphosphate phosphatase / 2,3-bisphosphoglycerate 3-phosphatase: MINPP1 (105546955).
- Acetate => Acetyl-CoA. ATP + Acetate + CoA <=> AMP + Diphosphate + Acetyl-CoA (R00235, EC 6.2.1.1). Catalysed by acetyl-CoA synthetase: ACSS1 (105530819), ACSS2 (105533851).
- Acetaldehyde <=> Acetate. Acetaldehyde + NAD+ + H2O <=> Acetate + NADH + H+ (R00710, EC 1.2.1.3). Catalysed by aldehyde dehydrogenase (NAD+): ALDH1B1 (105549273), ALDH2 (105552269), ALDH3A2 (105552556); aldehyde dehydrogenase family 9 member A1: ALDH9A1 (105539613); aldehyde dehydrogenase family 7 member A1: ALDH7A1 (105540550).
- Acetaldehyde <=> Acetate. Acetaldehyde + NADP+ + H2O <=> Acetate + NADPH + H+ (R00711, EC 1.2.1.5). Catalysed by aldehyde dehydrogenase (NAD(P)+): ALDH3B2 (105544484), ALDH3B1 (105544486), ALDH3A1 (105552557).
- (S)-Lactate <=> Pyruvate. (S)-Lactate + NAD+ <=> Pyruvate + NADH + H+ (R00703, EC 1.1.1.27). Catalysed by L-lactate dehydrogenase: 105530691, LDHB (105531869), 105538632, LDHAL6B (105541913), 105544892, 105545075, LDHAL6A (105548741), LDHC (105548742), LDHA (105548773).
- Ethanol <=> Acetaldehyde. Ethanol + NADP+ <=> Acetaldehyde + NADPH + H+ (R00746, EC 1.1.1.2). Catalysed by alcohol dehydrogenase (NADP+): AKR1A1 (105555103).
- Ethanol <=> Acetaldehyde. Ethanol + NAD+ <=> Acetaldehyde + NADH + H+ (R00754, EC 1.1.1.1). Catalysed by S-(hydroxymethyl)glutathione dehydrogenase / alcohol dehydrogenase: ADH5 (105532366); alcohol dehydrogenase 1/7: ADH7 (105531437), 105531450, 105532362, 105537496, 105537497; alcohol dehydrogenase 6: ADH6 (105532364); alcohol dehydrogenase 4: ADH4 (105532365).
- D-Glucose 1-phosphate <=> alpha-D-Glucose 6-phosphate (R00959, EC 5.4.2.2). Catalysed by phosphoglucomutase: PGM1 (105545890); phosphoglucomutase / phosphopentomutase: PGM2 (105542131).

## Modules complete in this genome
- Glycolysis, core module involving three-carbon compounds (M00002)
- Gluconeogenesis, oxaloacetate => fructose-6P (M00003)
- Glycolysis (Embden-Meyerhof pathway), glucose => pyruvate (M00001)
- Pyruvate oxidation, pyruvate => acetyl-CoA (M00307)
